# Chromatin organisation > histone chaperone activities > CAF1 histone chaperone complex > component CAF1a/FAS1

Organism: Micromonas commoda
Source: MapMan bin assignment (PLAZA 5.0)

Genes assigned to this bin (1):
- MCO02G251

Identifier: 12.2.1.1
Parent bin: Chromatin organisation > histone chaperone activities > CAF1 histone chaperone complex
